Novobiocin biosynthesis - Ruminococcus albus
KEGG pathway ral00401
Organism: Ruminococcus albus (Prokaryotes > Bacteria > Clostridia > Ruminococcus)
Genes are placed on KEGG's reference pathway by orthology. The organism may not use every step.
Only part of this genome's gene assignments is listed here.
Class: Metabolism > Biosynthesis of other secondary metabolites

## Reactions
* L-Tyrosine <=> 3-(4-Hydroxyphenyl)pyruvate. L-Tyrosine + 2-Oxoglutarate <=> 3-(4-Hydroxyphenyl)pyruvate + L-Glutamate (R00734, EC 2.6.1.9). Catalysed by histidinol-phosphate aminotransferase: Rumal_0224.
* Prephenate => 3-(4-Hydroxyphenyl)pyruvate. Prephenate + NAD+ <=> 3-(4-Hydroxyphenyl)pyruvate + CO2 + NADH + H+ (R01728, EC 1.3.1.12). Catalysed by prephenate dehydrogenase: Rumal_1172.
